Organism: Shinella HZN7, genome GCF_001652565.1 (Alphaproteobacteria); 15 of 15 orthologous groups of one pathway present.

- AccA, Acetyl-CoA carboxylase alpha subunit (COG0825; EC 6.4.1.2): shn_RS17615 (WP_064331563.1, 317 aa)
- AccB, Biotin carboxyl carrier protein (COG0511): shn_RS02535 (WP_064328996.1, 144 aa), shn_RS02545 (WP_064328998.1, 154 aa), shn_RS07310 (WP_064329823.1, 153 aa), shn_RS27775 (WP_064333778.1, 80 aa)
- AccC, Biotin carboxylase (COG0439; EC 6.3.4.14): shn_RS07305 (WP_064329822.1, 448 aa)
- AccD, Acetyl-CoA carboxylase beta subunit (COG0777; EC 6.4.1.2): shn_RS20090 (WP_064331999.1, 300 aa)
- FabD, Malonyl CoA-acyl carrier protein transacylase (COG0331; EC 2.3.1.39): shn_RS06320 (WP_064329648.1, 313 aa)
- FabH, 3-oxoacyl-[acyl-carrier-protein] synthase III (COG0332; EC 2.3.1.41;EC 2.3.1.180): shn_RS06680 (WP_064329713.1, 323 aa)
- FabG, 3-oxoacyl-[acyl-carrier-protein] reductase (COG1028; EC 1.1.1.100): shn_RS02860 (WP_064329056.1, 259 aa), shn_RS03085 (WP_064329096.1, 684 aa), shn_RS03095 (WP_064329098.1, 246 aa), shn_RS03770 (WP_064329221.1, 255 aa), shn_RS03935 (WP_064329249.1, 234 aa), shn_RS04565 (WP_064329354.1, 257 aa), shn_RS04575 (WP_064329356.1, 257 aa), shn_RS05640 (WP_064329532.1, 262 aa), shn_RS06250 (WP_064329636.1, 246 aa), shn_RS06325 (WP_064329649.1, 245 aa), shn_RS06500 (WP_064329683.1, 254 aa), shn_RS07330 (WP_064329827.1, 254 aa), shn_RS12030 (WP_064330615.1, 253 aa), shn_RS12240 (WP_064330654.1, 258 aa), shn_RS12510 (WP_064330701.1, 256 aa), shn_RS12630 (WP_064330721.1, 321 aa), shn_RS13355 (WP_064330841.1, 257 aa), shn_RS14665 (WP_064331062.1, 254 aa), shn_RS15940 (WP_064331278.1, 259 aa), shn_RS17445 (WP_064331539.1, 269 aa), shn_RS18600 (WP_064331737.1, 250 aa), shn_RS19045 (WP_064331818.1, 256 aa), shn_RS19360 (WP_064331872.1, 241 aa), shn_RS19410 (WP_064331882.1, 283 aa), shn_RS20365 (WP_064332042.1, 248 aa), shn_RS21715 (WP_064332255.1, 252 aa), shn_RS22110 (WP_064332745.1, 242 aa), shn_RS22475 (WP_064332765.1, 253 aa), shn_RS22520 (WP_064332773.1, 257 aa), shn_RS22930 (WP_064332840.1, 249 aa), shn_RS23375 (WP_064332921.1, 251 aa), shn_RS23460 (WP_064332935.1, 232 aa), shn_RS23920 (WP_064333017.1, 258 aa), shn_RS24000 (WP_064333028.1, 257 aa), shn_RS24005 (WP_064333029.1, 249 aa), shn_RS24100 (WP_064333047.1, 246 aa), shn_RS24245 (WP_064333072.1, 252 aa), shn_RS24320 (WP_064333085.1, 252 aa), shn_RS24460 (WP_064333108.1, 252 aa), shn_RS24485 (WP_064333113.1, 263 aa), shn_RS24525 (WP_064333120.1, 251 aa), shn_RS24590 (WP_064333133.1, 244 aa), shn_RS25455 (WP_064333346.1, 212 aa), shn_RS25490 (WP_064333351.1, 251 aa), shn_RS25895 (WP_064333413.1, 260 aa), shn_RS26110 (WP_064333451.1, 260 aa), shn_RS26115 (WP_064333452.1, 245 aa), shn_RS26205 (WP_064333470.1, 247 aa), shn_RS27055 (WP_064333617.1, 261 aa), shn_RS27095 (WP_064333625.1, 262 aa), shn_RS27455 (WP_064333726.1, 249 aa), shn_RS27815 (WP_064333786.1, 244 aa), shn_RS27820 (WP_064333787.1, 255 aa), shn_RS28020 (WP_064333822.1, 255 aa), shn_RS28790 (WP_064334049.1, 244 aa), shn_RS29755 (WP_064334159.1, 257 aa), shn_RS29935 (WP_145926097.1, 257 aa), shn_RS31275 (WP_064334417.1, 252 aa), shn_RS32145 (WP_050746495.1, 256 aa), shn_RS32715 (WP_064334616.1, 255 aa), shn_RS32780 (WP_064334626.1, 251 aa), shn_RS32875 (WP_064334648.1, 261 aa), shn_RS33430 (WP_064334737.1, 254 aa)
- FabA, 3-hydroxymyristoyl/3-hydroxydecanoyl-[acyl carrier protein] dehydratase (COG0764; EC 4.2.1.59): shn_RS01310 (WP_064328827.1, 171 aa), shn_RS09335 (WP_064330146.1, 155 aa), shn_RS10390 (WP_064330335.1, 160 aa)
- FabI, Enoyl-[acyl-carrier-protein] reductase (COG0623; EC 1.3.1.9): shn_RS01300 (WP_064328825.1, 268 aa), shn_RS04200 (WP_064329294.1, 272 aa), shn_RS17165 (WP_064331497.1, 248 aa), shn_RS20505 (WP_009450492.1, 257 aa), shn_RS22085 (WP_064332312.1, 261 aa)
- FabB, 3-oxoacyl-[acyl-carrier-protein] synthase (COG0304; EC 2.3.1.41): shn_RS01305 (WP_064328826.1, 407 aa), shn_RS06335 (WP_064329650.1, 419 aa), shn_RS10380 (WP_064330333.1, 428 aa), shn_RS10385 (WP_064330334.1, 399 aa)
- PaaJ, Acetyl-CoA acetyltransferase (COG0183; EC 2.3.1.9): shn_RS00695 (WP_064328723.1, 402 aa), shn_RS04140 (WP_064329282.1, 391 aa), shn_RS16095 (WP_206362178.1, 401 aa), shn_RS19355 (WP_064331871.1, 393 aa), shn_RS20360 (WP_064332041.1, 394 aa), shn_RS21610 (WP_064332237.1, 401 aa), shn_RS32710 (WP_064334615.1, 395 aa)
- FadB, 3-hydroxyacyl-CoA dehydrogenase (COG1250; EC 1.1.1.35): shn_RS00690 (WP_145925840.1, 736 aa), shn_RS12095 (WP_064330627.1, 497 aa), shn_RS16000 (WP_064331286.1, 686 aa), shn_RS17795 (WP_064331594.1, 290 aa), shn_RS32545 (WP_064334585.1, 650 aa)
- CaiD, Enoyl-CoA hydratase/carnithine racemase (COG1024; EC 4.2.1.17;EC 4.2.1.149): shn_RS00690 (WP_145925840.1, 736 aa), shn_RS01110 (WP_064328797.1, 266 aa), shn_RS02720 (WP_064329031.1, 255 aa), shn_RS02730 (WP_064329033.1, 248 aa), shn_RS02840 (WP_064332402.1, 244 aa), shn_RS04045 (WP_064329265.1, 251 aa), shn_RS06795 (WP_064329734.1, 271 aa), shn_RS12110 (WP_064330630.1, 260 aa), shn_RS15900 (WP_064331271.1, 259 aa), shn_RS16000 (WP_064331286.1, 686 aa), shn_RS16035 (WP_064331293.1, 262 aa), shn_RS22395 (WP_064332361.1, 257 aa), shn_RS24240 (WP_064333071.1, 259 aa), shn_RS26740 (WP_064333564.1, 249 aa), shn_RS32545 (WP_064334585.1, 650 aa), shn_RS32670 (WP_064334608.1, 266 aa), shn_RS32680 (WP_064334610.1, 362 aa), shn_RS32915 (WP_064334655.1, 264 aa)
- CaiA, Acyl-CoA dehydrogenase (COG1960; EC 1.3.99.-): shn_RS00700 (WP_064328724.1, 598 aa), shn_RS01085 (WP_305848997.1, 382 aa), shn_RS02855 (WP_064329055.1, 380 aa), shn_RS04040 (WP_064329264.1, 598 aa), shn_RS05760 (WP_064329552.1, 407 aa), shn_RS07220 (WP_064329808.1, 550 aa), shn_RS12100 (WP_064330628.1, 386 aa), shn_RS22415 (WP_064332754.1, 360 aa), shn_RS22445 (WP_084438374.1, 414 aa), shn_RS25810 (WP_064333399.1, 407 aa), shn_RS27920 (WP_064333806.1, 410 aa), shn_RS27940 (WP_064333808.1, 421 aa), shn_RS27970 (WP_064333813.1, 404 aa), shn_RS27975 (WP_064333814.1, 403 aa), shn_RS28690 (WP_064333940.1, 415 aa), shn_RS28695 (WP_064333941.1, 411 aa), shn_RS32495 (WP_064334575.1, 379 aa), shn_RS32705 (WP_064334614.1, 375 aa), shn_RS32925 (WP_064334657.1, 390 aa), shn_RS33395 (WP_145926149.1, 386 aa)
- AcpP, Acyl carrier protein (COG0236): shn_RS00915 (WP_064328765.1, 82 aa), shn_RS10395 (WP_133033009.1, 94 aa), shn_RS23825 (WP_064332999.1, 84 aa), shn_RS24990 (WP_064333206.1, 85 aa)

Pathway or system: Fatty acids biosynthesis.
